Phospholipid biosynthesis in Haemophilus ducreyi 35000HP

Genome GCF_000007945.1 (Gammaproteobacteria); 8 of 8 orthologous groups present.

- PlsB, Glycerol-3-phosphate O-acyltransferase (COG2937; EC 2.3.1.15): HD_RS02230 (WP_010944538.1, 811 aa)
  sn-glycerol 3-phosphate + an acyl-CoA = a 1-acyl-sn-glycero-3-phosphate + CoA
- PlsC, 1-acyl-sn-glycerol-3-phosphate acyltransferase (COG0204; EC 2.3.1.51): HD_RS00220 (WP_010944118.1, 241 aa)
  a 1-acyl-sn-glycero-3-phosphate + an acyl-CoA = a 1,2-diacyl-sn-glycero-3-phosphate + CoA
- CdsA, CDP-diglyceride synthetase (COG0575; EC 2.7.7.41): HD_RS04905 (WP_010945092.1, 289 aa)
  a 1,2-diacyl-sn-glycero-3-phosphate + CTP + H(+) = a CDP-1,2-diacyl-sn-glycerol + diphosphate
- Cls, Phosphatidylserine/phosphatidylglycerophosphate/cardiolipin synthase (COG1502; EC 2.7.8.8): HD_RS01080 (WP_010944305.1, 454 aa)
  a CDP-1,2-diacyl-sn-glycerol + L-serine = a 1,2-diacyl-sn-glycero-3-phospho-L-serine + CMP + H(+)
- Psd, Phosphatidylserine decarboxylase (COG0688; EC 4.1.1.65): HD_RS02655 (WP_010944627.1, 297 aa)
  a 1,2-diacyl-sn-glycero-3-phospho-L-serine + H(+) = a 1,2-diacyl-sn-glycero-3-phosphoethanolamine + CO2
- PgsA, Phosphatidylglycerophosphate synthase (COG0558; EC 2.7.8.5): HD_RS07420 (WP_041603561.1, 183 aa)
  a CDP-1,2-diacyl-sn-glycerol + sn-glycerol 3-phosphate = a 1,2-diacyl-sn-glycero-3-phospho-(1'-sn-glycero-3'-phosphate) + CMP + H(+)
- PgpA, Phosphatidylglycerophosphatase A (COG1267; EC 3.1.3.27): HD_RS01815 (WP_041603618.1, 157 aa)
  a 1,2-diacyl-sn-glycero-3-phospho-(1'-sn-glycero-3'-phosphate) + H2O = a 1,2-diacyl-sn-glycero-3-phospho-(1'-sn-glycerol) + phosphate
- PgpB, Membrane-associated phospholipid phosphatase (COG0671; EC 3.1.3.27): HD_RS04920 (WP_041603679.1, 239 aa)
  a 1,2-diacyl-sn-glycero-3-phospho-(1'-sn-glycero-3'-phosphate) + H2O = a 1,2-diacyl-sn-glycero-3-phospho-(1'-sn-glycerol) + phosphate
